# Treponema pallidum Japan314

Carbohydrate-active enzymes of this genome, by CAZy family (locus or protein name [GenBank protein]).
Taxonomy ID: 160
Lineage: cellular organisms; Bacteria; Pseudomonadati; Spirochaetota; Spirochaetia; Treponematales; Treponemataceae; Treponema
Glycoside Hydrolases (GH) in 5 proteins; GlycosylTransferases (GT) in 5 proteins; Carbohydrate-Binding Modules (CBM) in 7 proteins

GH23
  KEA46_00205 [QUL29194.1]
GH23+CBM50+CBM50
  KEA46_03110 [QUL28800.1]
GH57
  KEA46_00755 [QUL29290.1]
  KEA46_01775 [QUL29462.1]
GH63
  KEA46_04615 [QUL29063.1]
GT26
  KEA46_01405 [QUL29399.1]
GT28
  KEA46_02600 (MurG) [QUL29605.1]
GT51
  KEA46_03535 [QUL28871.1]
GT119
  KEA46_02480 (RodA) [QUL29587.1]
  KEA46_01920 (FtsW) [QUL29488.1]
CBM50
  KEA46_00795 [QUL29298.1]
  KEA46_03540 [QUL29659.1]
  KEA46_01310 [QUL29384.1]
  KEA46_00200 [QUL29193.1]
CBM50+CBM50
  KEA46_02195 [QUL29538.1]
  KEA46_04295 [QUL29009.1]